Organism: Mycolicibacterium celeriflavum. Proteins placed by automatic annotation (unreviewed entries).

Member: glucose-1-phosphate adenylyltransferase (EC 2.7.7.27). Genes: glgC (MCEL_45300, A0A1X0BXU7)
  alpha-D-glucose 1-phosphate + ATP + H(+) = ADP-alpha-D-glucose + diphosphate [RHEA:12120]
Member: maltokinase (EC 2.7.1.175). Genes: mak (MCEL_30640, A0A1X0BSG3)
  D-maltose + ATP = alpha-maltose 1-phosphate + ADP + H(+) [RHEA:31915]
Other members. Genes: glgB (MCEL_46890, A0A1X0BSN3)

Pathway: glycogen biosynthesis (glycan biosynthesis) in Mycolicibacterium celeriflavum.
